ascorbate biosynthesis I (L-galactose pathway)

Organism: Zea mays
Source: MaizeCyc Gramene table (computationally predicted pathway/genome database)

Identifier: PWY-882
Synonyms: vitamin C biosynthesis; ascorbic acid biosynthesis; L-ascorbic acid biosynthesis I; Smirnoff-Wheeler pathway
Pathway class: Ascorbate Biosynthesis
Evidence in the reference record: computational

Summary (from the reference record of this pathway):
Ascorbate (vitamin C) is an important antioxidant and an enzyme cofactor. Higher plants and higher animals (but not humans) can synthesize ascorbate. Plants provide the major dietary vitamin C source for humans. The plant ascorbate biosynthesis pathways have only been recently proposed. They differ from what was found in mammals. About the different routes of ascorbate biosynthesis in plants: The existence of alternative routes in plants and the contribution of each route to ascorbate biosynthesis in vivo have been under debate. Wheeler et al originally proposed a so called linear L-galactose pathway (depicted here) that will require PMI (phosphomannose isomerase), PMM (phosphomannomutase) and VTC1 (GDP-D-mannose pyrophosphorylase) among the others [PMID 9620799]. The failure of detecting PMI activity in many plants in the past has prompted the search for alternative routes and the subsequent proposal of the L-gulose pathway (see L-ascorbate biosynthesis II (plants, L-gulose pathway)) [PMID 12954627], VTC2 cycle (see VTC2 cycle) [PMID 17485667], and extended VTC2 cycle (see extended VTC2 cycle) [PMID 17950389]. However, the recent detection of PMI activity in Arabidopsis, the lower ascorbate contents observed in a PMI silencing line of tobacco, and conversely the higher ascorbate contents obtained in a PMI over-expressing line, and the lower ascorbate levels in the Arabidopsis VTC1 mutants all argue in favor of the linear L-galactose pathway (reviewed in [PMID 18824398]). Another controversial is on VTC2/VTC5. Two activities of VTC2 have been reported, GDP-L-galactose phosphorylase and GDP-L-galactose: hexose-1-P guanylyltransferase. One study suggested the major activity of VTC2 being the guanylyltransferase activity [PMID 17485667], whereas another study suggested phosphorylase being the major activity of VTC2 [PMID 17462988]. The guanylyltransferase activity is critical for the VTC2 cycle and the extended VTC2 cycle. Nonetheless, both activities lead to the formation of L-galactose-1-P, an intermediate in the L-galactose pathway. Arabidopsis double mutants of VTC2/VTC5 are seedling lethal, which can be rescued by supplementation with L-galactose [PMID 17877701]. It demonstrates that the L-galactose pathway is a critical source of ascorbate, at least in Arabidopsis. The extended VTC2 cycle, includes an extra yet unidentified enzyme in comparison with the VTC2 cycle. The putative GDP-D-mannose 2"-epimerase catalyzes the reversible conversion of GDP-D-glucose to GDP-D-mannose. GDP-D-glucose, that can be formed by VTC2, strongly inhibits the GDP-D-mannose 3",5"-epimerase, another enzyme in the VTC2 cycle. Thus, the conversion of the "toxic" GDP-D-glucose by the extended VTC2 cycle puts the pathway in favor over the original VTC2 cycle (reviewed in [PMID 17950389]). In addition, the extended VTC2 cycle can make direct use of D-glucose-1-P which is derived from photosynthesis. The intermediate GDP-sugars in ascorbate biosynthesis are also substrates for cell wall polysaccharides and protein glycosylation. Regulation of ascorbate biosynthesis: Ascorabte biosynthesis is regulated at multiple levels (reviewed in [PMID 18824398]). Jasmonates, which have been shown to increase ascorbate levels in Arabidopsis, were found to induce expression of several genes in the ascorbate biosynthesis pathway, including VTC1, GME (GDP-D-mannose 3",5"-epimerase), and VTC2/VTC5. In addition, VTC2/VTC5, VTC4 (L-galactose-1-P phosphatase), and L-galactono-1,4-lactone dehydrogenase which catalyzes the last step of the L-galactose pathway, were shown regulated by light. The enzyme activity of GME was found under feedback inhibition. Feedback inhibition of VTC2, not at the enzyme activity level, were indicated at the transcriptional level. Experiments with Arabidopsis cell suspension culture indicate that the rate limiting step in ascorbate biosynthesis occurs between D-mannose and L-galactose [PMID 10517845, 16413588]. GME possibly catalyzes the rate limiting step in this pathway [PMID 16413588].

Steps:
1. β-D-fructofuranose 6-phosphate <=> D-mannopyranose 6-phosphate (EC 5.3.1.8; MANNPISOM-RXN)
   enzyme: Mannose-6-phosphate isomerase, encoded by GBWI-73712, GBWI-66024, GBWI-54465, GBWI-69119, GBWI-61424
   enzyme: mannose-6-phosphate isomerase, encoded by GBWI-68990
2. D-mannopyranose 6-phosphate => α-D-mannose 1-phosphate (EC 5.4.2.8; PHOSMANMUT-RXN)
   enzyme: Phosphomannomutase, encoded by GBWI-66944, GBWI-77340, GBWI-58796, GBWI-58517, GBWI-66943
3. H+ + α-D-mannose 1-phosphate + GTP => GDP-α-D-mannose + diphosphate (EC 2.7.7.13; 2.7.7.13-RXN)
   enzyme: UTP--glucose-1-phosphate uridylyltransferase, encoded by GBWI-57374, GBWI-75785, GBWI-83242
4. GDP-α-D-mannose <=> GDP-β-L-galactose (EC 5.1.3.18; RXN-1882)
   enzyme: GDP-mannose 3,5-epimerase, encoded by GBWI-86583
5. GDP-β-L-galactose + phosphate => H+ + GDP + β-L-galactose 1-phosphate (EC 2.7.7.69; RXNQT-4141)
   enzyme: nucleotidyltransferase, encoded by GBWI-57374, GBWI-83513, GBWI-50748, GBWI-58293, GBWI-62409, GBWI-53340, GBWI-49185, GBWI-60798, GBWI-69563, GBWI-79874, GBWI-77789, GBWI-49214, GBWI-76609, GBWI-66809, GBWI-62013, GBWI-53752, GBWI-66019, GBWI-58048, GBWI-86127, GBWI-75785, GBWI-48657, GBWI-56773, GBWI-69237, GBWI-55674, GBWI-80233, GBWI-72571, GBWI-66165, GBWI-76774, GBWI-86966, GBWI-75221, GBWI-62131, GBWI-58097, GBWI-77926, GBWI-71366, GBWI-69967, GBWI-64155, GBWI-49363, GBWI-83619, GBWI-80802, GBWI-61492, GBWI-56237, GBWI-79024, GBWI-82813, GBWI-82383, GBWI-66331, GBWI-71722, GBWI-64948, GBWI-65754, GBWI-84429, GBWI-83242, GBWI-87339, GBWI-77240, GBWI-70825, GBWI-59878
6. β-L-galactose 1-phosphate + H2O => L-galactopyranose + phosphate (EC 3.1.3.93; RXNQT-4142)
   no enzyme is linked to this step in the database
7. L-galactopyranose + NAD+ => H+ + L-galactono-1,4-lactone + NADH (EC 1.1.1.316; RXN-1884)
   enzyme: L-galactose dehydrogenase, encoded by GBWI-48718
8. 2 oxidized c-type cytochrome + L-galactono-1,4-lactone => L-ascorbate + 2 reduced c-type cytochrome + 3 H+ (EC 1.3.2.3; GALACTONOLACTONE-DEHYDROGENASE-RXN)
   enzyme: L-galactonolactone dehydrogenase, encoded by GBWI-79811

Genes (68): GBWI-73712, GBWI-66024, GBWI-54465, GBWI-69119, GBWI-61424, GBWI-68990, GBWI-66944, GBWI-77340, GBWI-58796, GBWI-58517, GBWI-66943, GBWI-57374, GBWI-75785, GBWI-83242, GBWI-86583, GBWI-83513, GBWI-50748, GBWI-58293, GBWI-62409, GBWI-53340, GBWI-49185, GBWI-60798, GBWI-69563, GBWI-79874, GBWI-77789, GBWI-49214, GBWI-76609, GBWI-66809, GBWI-62013, GBWI-53752, GBWI-66019, GBWI-58048, GBWI-86127, GBWI-48657, GBWI-56773, GBWI-69237, GBWI-55674, GBWI-80233, GBWI-72571, GBWI-66165, GBWI-76774, GBWI-86966, GBWI-75221, GBWI-62131, GBWI-58097, GBWI-77926, GBWI-71366, GBWI-69967, GBWI-64155, GBWI-49363, GBWI-83619, GBWI-80802, GBWI-61492, GBWI-56237, GBWI-79024, GBWI-82813, GBWI-82383, GBWI-66331, GBWI-71722, GBWI-64948, GBWI-65754, GBWI-84429, GBWI-87339, GBWI-77240, GBWI-70825, GBWI-59878, GBWI-48718, GBWI-79811
